Other glycan degradation - Austrofundulus limnaeus (annual killifish)
KEGG pathway alim00511
Organism: Austrofundulus limnaeus (annual killifish) (Eukaryotes > Animals > Fishes > other Teleostei)
The steps and any description are KEGG's general ones. This genome's genes are matched to them by orthology.
Class: Metabolism > Glycan biosynthesis and metabolism

Genes
  106520830: sialidase-1-like [K01186; EC 3.2.1.18]
  106520833: sialidase-1-like [K01186; EC 3.2.1.18]
  man2c1 (106514388): alpha-mannosidase 2C1 [K01191; EC 3.2.1.24]
  manba (106524290): beta-mannosidase [K01192; EC 3.2.1.25]
  gba1 (106531574): glucosylceramidase [K01201; EC 3.2.1.45]
  fuca1 (106532073): tissue alpha-L-fucosidase [K01206; EC 3.2.1.51]
  fuca2 (106532196): plasma alpha-L-fucosidase [K01206; EC 3.2.1.51]
  engase (106528993): cytosolic endo-beta-N-acetylglucosaminidase [K01227; EC 3.2.1.96]
  aga (106513252): N(4)-(beta-N-acetylglucosaminyl)-L-asparaginase isoform X1 [K01444; EC 3.5.1.26]
  glb1 (106517036): beta-galactosidase isoform X1 [K12309; EC 3.2.1.23]
  man2b1 (106527227): lysosomal alpha-mannosidase [K12311; EC 3.2.1.24]
  man2b2 (106522931): epididymis-specific alpha-mannosidase isoform X1 [K12312; EC 3.2.1.24]
  106526145: sialidase-3-like [K12357; EC 3.2.1.18]
  neu4 (106533308): sialidase-4-like [K12357; EC 3.2.1.18]
  hexb (106510822): beta-hexosaminidase subunit beta-like [K12373; EC 3.2.1.52]
  hexa (106514396): beta-hexosaminidase subunit alpha-like [K12373; EC 3.2.1.52]
  hexd (106535621): hexosaminidase D [K14459; EC 3.2.1.52]
  gba2 (106529975): non-lysosomal glucosylceramidase isoform X1 [K17108; EC 3.2.1.45]
